Protein modification > lipidation > Cys-linked S-acylation > protein S-acyltransferase
Citrus clementina, MapMan bin assignment (PLAZA 5.0)

Identifier: 18.3.3.1
Parent bin: Protein modification > lipidation > Cys-linked S-acylation

Genes assigned to this bin (2):
- LOC18055811 (protein S-acyltransferase 24)
- LOC18033818 (probable protein S-acyltransferase 23)
